# Protein homeostasis > protein quality control > plastidial Hsp70 chaperone system > nucleotide exchange factor (CGE)

Organism: Populus trichocarpa
Source: MapMan bin assignment (PLAZA 5.0)

Genes assigned to this bin (3):
- LOC7482394 (uncharacterized LOC7482394)
- LOC7460922 (uncharacterized LOC7460922)
- LOC7495123 (uncharacterized LOC7495123)

Identifier: 19.1.4.3
Parent bin: Protein homeostasis > protein quality control > plastidial Hsp70 chaperone system
